Cytoskeleton organisation
Punica granatum, MapMan bin assignment (PLAZA 5.0)

Identifier: 20
Child terms with annotated genes: Cytoskeleton organisation > microtubular network (105); Cytoskeleton organisation > microfilament network (102); Cytoskeleton organisation > actin and tubulin folding (20); Cytoskeleton organisation > nuclear dynamics (16); Cytoskeleton organisation > plastid movement (10); Cytoskeleton organisation > cytoskeleton-plasma membrane-cell wall interface (6); Cytoskeleton organisation > endoplasmic reticulum-cytoskeleton-plasma membrane interface (8)

Cytoskeleton organisation > microtubular network (105):
PGR044G2013 PGR086G0002 PGR142G4169 PGR004G2467 PGR044G1521 PGR119G0104 PGR031G0774 PGR044G2269 PGR031G3531 PGR031G3693 PGR142G4316 PGR004G1830 PGR102G2537 PGR031G1902 PGR031G2736 PGR102G0678 PGR083G2452 PGR119G2404 PGR031G2121 PGR042G0221 PGR004G0291 PGR042G0519 PGR083G1618 PGR102G0179 PGR119G1162
PGR031G0065 PGR031G3002 PGR083G1841 PGR142G1031 PGR102G1710 PGR031G2411 PGR102G3105 PGR142G0446 PGR142G0209 PGR044G0138 PGR142G2100 PGR142G4280 PGR044G1255 PGR102G2575 PGR044G1585 PGR102G2708 PGR031G1788 PGR102G0425 PGR031G0460 PGR044G2625 PGR083G0489 PGR044G0050 PGR120G0006 PGR142G0773 PGR102G2530
PGR031G2082 PGR044G0563 PGR004G1142 PGR004G0076 PGR083G2430 PGR004G0707 PGR083G2090 PGR142G0106 PGR031G3171 PGR004G2431 PGR031G1988 PGR102G0948 PGR004G0075 PGR142G3538 PGR031G0129 PGR083G2380 PGR083G2277 PGR142G1655 PGR142G1203 PGR042G3861 PGR119G0334 PGR031G1080 PGR142G2854 PGR083G1467 PGR142G3163
PGR102G2154 PGR102G0434 PGR042G2353 PGR044G2431 PGR004G1400 PGR031G3344 PGR119G1800 PGR142G3554 PGR102G2937 PGR004G0532 PGR102G2325 PGR102G2778 PGR004G2624 PGR031G0249 PGR031G0118 PGR083G2190 PGR004G1927 PGR004G1993 PGR119G2517 PGR031G0545 PGR031G3956 PGR083G0307 PGR083G0023 PGR119G1210 PGR031G3023
PGR083G1666 PGR142G1146 PGR042G2637 PGR044G0566 PGR031G0176

Cytoskeleton organisation > microfilament network (102):
PGR004G0473 PGR004G0612 PGR004G0651 PGR004G1249 PGR004G1773 PGR004G2020 PGR004G2288 PGR004G2550 PGR004G2697 PGR004G2703 PGR004G2734 PGR031G0542 PGR031G0613 PGR031G1156 PGR031G1727 PGR031G1990 PGR031G2291 PGR031G2436 PGR031G2648 PGR031G2813 PGR031G3047 PGR031G3077 PGR031G3356 PGR031G3743 PGR042G0374
PGR042G0670 PGR042G1042 PGR042G1177 PGR042G1245 PGR042G1272 PGR042G1446 PGR042G1752 PGR042G2296 PGR042G3469 PGR044G0143 PGR044G0165 PGR044G0213 PGR044G0608 PGR044G0675 PGR044G1189 PGR044G1709 PGR044G2194 PGR044G2322 PGR044G2527 PGR047G0006 PGR067G0003 PGR083G0827 PGR083G0869 PGR083G1041 PGR083G1103
PGR083G1334 PGR083G1338 PGR083G1534 PGR083G1629 PGR083G1826 PGR083G1923 PGR102G0020 PGR102G0544 PGR102G1109 PGR102G1183 PGR102G1803 PGR102G1998 PGR102G2022 PGR102G2457 PGR102G2620 PGR102G2955 PGR102G3237 PGR102G3348 PGR102G3376 PGR103G0004 PGR109G0002 PGR119G0264 PGR119G0535 PGR119G0885 PGR119G1346
PGR119G1639 PGR119G1809 PGR119G2089 PGR142G0092 PGR142G0134 PGR142G0148 PGR142G0182 PGR142G0378 PGR142G0501 PGR142G0570 PGR142G0617 PGR142G1190 PGR142G1196 PGR142G1300 PGR142G1341 PGR142G1717 PGR142G1822 PGR142G1999 PGR142G2010 PGR142G2036 PGR142G2510 PGR142G2635 PGR142G3215 PGR142G3717 PGR142G4272
PGR142G4365 PGR142G4422

Cytoskeleton organisation > actin and tubulin folding (20):
PGR044G0028, PGR042G2124, PGR119G0569, PGR119G0481, PGR004G2600, PGR044G2034, PGR044G1164, PGR102G1580, PGR044G1895, PGR004G1930, PGR004G1550, PGR042G4004, PGR142G1170, PGR042G1500, PGR004G2019, PGR004G1971, PGR102G2441, PGR083G0799, PGR044G1301, PGR004G2612

Cytoskeleton organisation > nuclear dynamics (16):
- PGR083G0768
- PGR044G1985
- PGR042G0929
- PGR044G2675
- PGR042G2987
- PGR102G0719
- PGR004G0636
- PGR119G1444
- PGR042G1271
- PGR042G1872
- PGR083G2508
- PGR083G2251
- PGR142G2675
- PGR119G2480
- PGR042G0815
- PGR031G1608

Cytoskeleton organisation > plastid movement (10):
- PGR083G1237
- PGR119G2528
- PGR031G3531
- PGR031G0289
- PGR083G2524
- PGR031G0991
- PGR042G2577
- PGR031G0761
- PGR004G1909
- PGR031G1018

Cytoskeleton organisation > cytoskeleton-plasma membrane-cell wall interface (6):
PGR102G2588 PGR119G0674 PGR102G0101 PGR042G2030 PGR042G1664 PGR142G0474

Cytoskeleton organisation > endoplasmic reticulum-cytoskeleton-plasma membrane interface (8):
- PGR031G3928
- PGR004G1137
- PGR044G0675
- PGR031G0039
- PGR015G0001
- PGR104G0001
- PGR004G0065
- PGR042G3849
